Ribosome biogenesis in eukaryotes - Tichowtungia aerotolerans
KEGG pathway taer03008
Organism: Tichowtungia aerotolerans (Prokaryotes > Bacteria > Kiritimatiellota > Tichowtungia)
Derived from the reference map by orthology, which does not show that the pathway is active here.
Class: Genetic Information Processing > Translation

Ribosomes are the cellular factories responsible for making proteins. In eukaryotes, ribosome biogenesis involves the production and correct assembly of four rRNAs and about 80 ribosomal proteins. It requires hundreds of factors not present in the mature particle. In the absence of these proteins, ribosome biogenesis is stalled and cell growth is terminated even under optimal growth conditions. The primary pre-rRNA transcript is assembled into the 90S pre-ribosome, which contains both 40S and 60S assembly factors. Within this complex, the pre-rRNA is cleaved. pre-60S ribosomes are subjected to several sequential processing steps in the nucleoplasm involving numerous assembly intermediates before it is exported to the cytoplasm and matured into the 60S ribosomal subunit. The pre-40S ribosome is matured to the small ribosomal subunit in the cytoplasm by cleavage.

Genes:
- rnc (GT409_14530): ribonuclease III [K03685; EC 3.1.26.3]
- GT409_08925: hypothetical protein [K13288; EC 3.1.-.-]
